Organism: Komagataella phaffii CBS 7435. Proteins placed by automatic annotation (unreviewed entries).

Sub-pathway: AMP from adenine
Step 1 of 1: adenine phosphoribosyltransferase (EC 2.4.2.7). Genes: APT1 (PP7435_Chr3-0024, F2QUC0)
  AMP + diphosphate = 5-phospho-alpha-D-ribose 1-diphosphate + adenine [RHEA:16609]

Sub-pathway: AMP from adenosine
Step 1 of 1: adenosine kinase (EC 2.7.1.20). Genes: ADO1 (PP7435_Chr2-0168, F2QR37)
  adenosine + ATP = AMP + ADP + H(+) [RHEA:20824]

Pathway: AMP biosynthesis via salvage pathway (purine metabolism) in Komagataella phaffii CBS 7435.
